AGORA2 Clostridiales incertae sedis nov ERR2221283: Propanoate metabolism
Organism: Clostridiales incertae sedis nov ERR2221283
5 reactions and 28 genes.

1. 2-oxobutanoate:ferredoxin 2-oxidoreductase (CoA-propionylating)
   2-Oxobutanoate + CoA + Oxidized ferredoxin + H+ <=> CO2 + Reduced ferredoxin + Propanoyl-CoA  (cytosol)
   Genes: (Clostridiales_incertae_sedis_nov_ERR2221283.RAST.CDS.2984 or Clostridiales_incertae_sedis_nov_ERR2221283.RAST.CDS.3336 or Clostridiales_incertae_sedis_nov_ERR2221283.RAST.CDS.4027) or (Clostridiales_incertae_sedis_nov_ERR2221283.RAST.CDS.2966 or Clostridiales_incertae_sedis_nov_ERR2221283.RAST.CDS.3335 or Clostridiales_incertae_sedis_nov_ERR2221283.RAST.CDS.1651 or Clostridiales_incertae_sedis_nov_ERR2221283.RAST.CDS.4026 or Clostridiales_incertae_sedis_nov_ERR2221283.RAST.CDS.2983) or (Clostridiales_incertae_sedis_nov_ERR2221283.RAST.CDS.3337 or Clostridiales_incertae_sedis_nov_ERR2221283.RAST.CDS.2985 or Clostridiales_incertae_sedis_nov_ERR2221283.RAST.CDS.4028 or Clostridiales_incertae_sedis_nov_ERR2221283.RAST.CDS.1649 or Clostridiales_incertae_sedis_nov_ERR2221283.RAST.CDS.2968) or (Clostridiales_incertae_sedis_nov_ERR2221283.RAST.CDS.2965 or Clostridiales_incertae_sedis_nov_ERR2221283.RAST.CDS.3334 or Clostridiales_incertae_sedis_nov_ERR2221283.RAST.CDS.1652 or Clostridiales_incertae_sedis_nov_ERR2221283.RAST.CDS.4025 or Clostridiales_incertae_sedis_nov_ERR2221283.RAST.CDS.2982)

2. Phosphate acetyltransferase, EC 2.3.1.8
   phosphate + Propanoyl-CoA => CoA + Propanoyl phosphate  (cytosol)
   Genes: Clostridiales_incertae_sedis_nov_ERR2221283.RAST.CDS.2028
   MetaNetX MNXR4501

3. Acetoacetyl Coenzyme A:Acetate Coa-Transferase, EC 6.2.1.16
   Acetoacetate + ATP + CoA => Acetoacetyl-CoA + AMP + Diphosphate  (cytosol)
   Genes: Clostridiales_incertae_sedis_nov_ERR2221283.RAST.CDS.1174 or Clostridiales_incertae_sedis_nov_ERR2221283.RAST.CDS.1175 or Clostridiales_incertae_sedis_nov_ERR2221283.RAST.CDS.3942
   Rhea 16120; KEGG R01357; MetaNetX MNXR95136

4. Acetate Coenzyme A Ligase (ADP-Forming), EC 6.2.1.13
   ATP + CoA + Propionate => ADP + phosphate + Propanoyl-CoA  (cytosol)
   Genes: Clostridiales_incertae_sedis_nov_ERR2221283.RAST.CDS.998
   MetaNetX MNXR95221

5. 2-Oxobutanoate formate lyase, EC 2.3.1.54
   2-Oxobutanoate + CoA => Formate + Propanoyl-CoA  (cytosol)
   Genes: Clostridiales_incertae_sedis_nov_ERR2221283.RAST.CDS.2212 or Clostridiales_incertae_sedis_nov_ERR2221283.RAST.CDS.2807 or Clostridiales_incertae_sedis_nov_ERR2221283.RAST.CDS.3157 or Clostridiales_incertae_sedis_nov_ERR2221283.RAST.CDS.2862 or Clostridiales_incertae_sedis_nov_ERR2221283.RAST.CDS.828
   MetaNetX MNXR3938

Genes: Clostridiales_incertae_sedis_nov_ERR2221283.RAST.CDS.2984, Clostridiales_incertae_sedis_nov_ERR2221283.RAST.CDS.3336, Clostridiales_incertae_sedis_nov_ERR2221283.RAST.CDS.4027, Clostridiales_incertae_sedis_nov_ERR2221283.RAST.CDS.2966, Clostridiales_incertae_sedis_nov_ERR2221283.RAST.CDS.3335, Clostridiales_incertae_sedis_nov_ERR2221283.RAST.CDS.1651, Clostridiales_incertae_sedis_nov_ERR2221283.RAST.CDS.4026, Clostridiales_incertae_sedis_nov_ERR2221283.RAST.CDS.2983, Clostridiales_incertae_sedis_nov_ERR2221283.RAST.CDS.3337, Clostridiales_incertae_sedis_nov_ERR2221283.RAST.CDS.2985, Clostridiales_incertae_sedis_nov_ERR2221283.RAST.CDS.4028, Clostridiales_incertae_sedis_nov_ERR2221283.RAST.CDS.1649, Clostridiales_incertae_sedis_nov_ERR2221283.RAST.CDS.2968, Clostridiales_incertae_sedis_nov_ERR2221283.RAST.CDS.2965, Clostridiales_incertae_sedis_nov_ERR2221283.RAST.CDS.3334, Clostridiales_incertae_sedis_nov_ERR2221283.RAST.CDS.1652, Clostridiales_incertae_sedis_nov_ERR2221283.RAST.CDS.4025, Clostridiales_incertae_sedis_nov_ERR2221283.RAST.CDS.2982, Clostridiales_incertae_sedis_nov_ERR2221283.RAST.CDS.1174, Clostridiales_incertae_sedis_nov_ERR2221283.RAST.CDS.1175, Clostridiales_incertae_sedis_nov_ERR2221283.RAST.CDS.3942, Clostridiales_incertae_sedis_nov_ERR2221283.RAST.CDS.998, Clostridiales_incertae_sedis_nov_ERR2221283.RAST.CDS.2212, Clostridiales_incertae_sedis_nov_ERR2221283.RAST.CDS.2807, Clostridiales_incertae_sedis_nov_ERR2221283.RAST.CDS.3157, Clostridiales_incertae_sedis_nov_ERR2221283.RAST.CDS.2862, Clostridiales_incertae_sedis_nov_ERR2221283.RAST.CDS.828, Clostridiales_incertae_sedis_nov_ERR2221283.RAST.CDS.2028